A KEGG organism pathway
Organism: Streptomyces griseochromogenes (Prokaryotes > Bacteria > Actinomycetota > Streptomyces)
Projected from a reference pathway through KEGG orthologs, so not all of it need apply to this organism.

## Genes
* AVL59_40295: ribonuclease E [K08300; EC 3.1.26.12]
* AVL59_43265: phosphopyruvate hydratase [K01689; EC 4.2.1.11]
* AVL59_09725: polyribonucleotide nucleotidyltransferase [K00962; EC 2.7.7.8]
* AVL59_03730: ATP-dependent DNA helicase RecQ [K03654; EC 5.6.2.4]
* AVL59_10265: recombinase RecQ [K03654; EC 5.6.2.4]
* AVL59_32155: DEAD/DEAH box helicase [K03654; EC 5.6.2.4]
* AVL59_28140: transcription termination factor Rho [K03628]
* AVL59_07420: transcription termination factor Rho [K03628]
* AVL59_09765: RNase J family beta-CASP ribonuclease [K12574; EC 3.1.-.-]
* AVL59_01740: molecular chaperone DnaK [K04043]
* AVL59_14085: molecular chaperone DnaK [K04043]
* AVL59_44920: chaperonin GroL [K04077; EC 5.6.1.7]
* AVL59_04550: chaperonin GroL [K04077; EC 5.6.1.7]
* AVL59_45570: RNA degradosome polyphosphate kinase [K00937; EC 2.7.4.1]
* AVL59_07020: polyphosphate kinase 2 [K22468; EC 2.7.4.34]
* AVL59_47165: CCA tRNA nucleotidyltransferase [K00970; EC 2.7.7.19]

This pathway is RNA degradation - Streptomyces griseochromogenes.
KEGG pathway sgs03018
Class: Genetic Information Processing > Folding, sorting and degradation

The correct processing, quality control and turnover of cellular RNA molecules are critical to many aspects in the expression of genetic information. In eukaryotes, two major pathways of mRNA decay exist and both pathways are initiated by poly(A) shortening of the mRNA. In the 5' to 3' pathway, this is followed by decapping which then permits the 5' to 3' exonucleolytic degradation of transcripts. In the 3' to 5' pathway, the exosome, a large multisubunit complex, plays a key role. The exosome exists in archaeal cells, too. In bacteria, endoribonuclease E, a key enzyme involved in RNA decay and processing, organizes a protein complex called degradosome. RNase E or R interacts with the phosphate-dependent exoribonuclease polynucleotide phosphorylase, DEAD-box helicases, and additional factors in the RNA-degrading complex.
